DTDP-L-rhamnose biosynthesis in Methylobacillus flagellatus KT

Class: Carbohydrate biosynthesis. Proteins placed by automatic annotation (unreviewed entries).

Member: dTDP-4-dehydrorhamnose 3,5-epimerase (EC 5.1.3.13). Genes: Mfla_2010 (Q1GZR0)
  dTDP-4-dehydro-6-deoxy-alpha-D-glucose = dTDP-4-dehydro-beta-L-rhamnose [RHEA:16969]
Member: dTDP-4-dehydrorhamnose reductase (EC 1.1.1.133). Genes: Mfla_2011 (Q1GZQ9)
  dTDP-beta-L-rhamnose + NADP(+) = dTDP-4-dehydro-beta-L-rhamnose + NADPH + H(+) [RHEA:21796]
